Pyrimidine metabolism in Photobacterium phosphoreum
Subsystem of Photobacterium_phosphoreum_A12_bc58__testmultiplegenomes.RAST.fbamodel (TheMEMOLab/SalmonMicrobialGenomeAtlas_SMGA), a genome-scale metabolic model of Photobacterium phosphoreum. It holds 64 reactions and 48 genes.
The model file names no subsystems; reactions are grouped by the subsystem or pathway that their identifiers have in BiGG, VMH, KEGG or MetaCyc, so a group may be only a fragment of its pathway.

reaction | equation | compartment | EC | gene rule | PMID
rxn00364_c0: ATP:CMP phosphotransferase | ATP + CMP + H+ ⇌ ADP + CDP | cytosol_0 | 2.7.4.14, 2.7.4.25 | Photobacterium_phosphoreum_A12_bc58__testmultiplegenomes.RAST.CDS.1837 | -
rxn06076_c0: 2'-Deoxycytidine diphosphate:oxidized-thioredoxin 2'-oxidoreductase | CDP + trdrd → H2O + dCDP + trdox | cytosol_0 | 1.17.4.1 | (Photobacterium_phosphoreum_A12_bc58__testmultiplegenomes.RAST.CDS.2392 and Photobacterium_phosphoreum_A12_bc58__testmultiplegenomes.RAST.CDS.2393 and Photobacterium_phosphoreum_A12_bc58__testmultiplegenomes.RAST.CDS.2394) or Photobacterium_phosphoreum_A12_bc58__testmultiplegenomes.RAST.CDS.1817 or Photobacterium_phosphoreum_A12_bc58__testmultiplegenomes.RAST.CDS.1818 | -
rxn01673_c0: ATP dCDP phosphotransferase | ATP + dCDP ⇌ ADP + dCTP | cytosol_0 | 2.7.4.6 | Photobacterium_phosphoreum_A12_bc58__testmultiplegenomes.RAST.CDS.1331 | -
rxn01705_c0: dCTP:cytidine 5'-phosphotransferase | dCTP + Cytidine ⇌ CMP + H+ + dCDP | cytosol_0 | 2.7.1.48 | Photobacterium_phosphoreum_A12_bc58__testmultiplegenomes.RAST.CDS.2900 | -
rxn01219_c0: ATP dCMP phosphotransferase | ATP + H+ + dCMP ⇌ ADP + dCDP | cytosol_0 | 2.7.4.14, 2.7.4.25 | Photobacterium_phosphoreum_A12_bc58__testmultiplegenomes.RAST.CDS.1837 | -
rxn01674_c0: dCTP:uridine 5'-phosphotransferase | Uridine + dCTP ⇌ H+ + UMP + dCDP | cytosol_0 | 2.7.1.48 | Photobacterium_phosphoreum_A12_bc58__testmultiplegenomes.RAST.CDS.2900 | -
rxn01129_c0: dATP:uridine 5'-phosphotransferase | dATP + Uridine ⇌ H+ + UMP + dADP | cytosol_0 | 2.7.1.48 | Photobacterium_phosphoreum_A12_bc58__testmultiplegenomes.RAST.CDS.2900 | -
rxn00708_c0: Uridine 5'-monophosphate phosphohydrolase | H2O + UMP → Phosphate + Uridine | cytosol_0 | 3.1.3.5 | (Photobacterium_phosphoreum_A12_bc58__testmultiplegenomes.RAST.CDS.48 or Photobacterium_phosphoreum_A12_bc58__testmultiplegenomes.RAST.CDS.1295 or Photobacterium_phosphoreum_A12_bc58__testmultiplegenomes.RAST.CDS.561) or (Photobacterium_phosphoreum_A12_bc58__testmultiplegenomes.RAST.CDS.3255 or Photobacterium_phosphoreum_A12_bc58__testmultiplegenomes.RAST.CDS.2920 or Photobacterium_phosphoreum_A12_bc58__testmultiplegenomes.RAST.CDS.4836 or Photobacterium_phosphoreum_A12_bc58__testmultiplegenomes.RAST.CDS.3811 or Photobacterium_phosphoreum_A12_bc58__testmultiplegenomes.RAST.CDS.3254 or Photobacterium_phosphoreum_A12_bc58__testmultiplegenomes.RAST.CDS.3810 or Photobacterium_phosphoreum_A12_bc58__testmultiplegenomes.RAST.CDS.2919) or Photobacterium_phosphoreum_A12_bc58__testmultiplegenomes.RAST.CDS.48 | -
rxn01516_c0: dTTP:uridine 5'-phosphotransferase | Uridine + TTP → H+ + UMP + dTDP | cytosol_0 | 2.7.1.48 | Photobacterium_phosphoreum_A12_bc58__testmultiplegenomes.RAST.CDS.2900 | -
rxn01370_c0: dGTP:uridine 5'-phosphotransferase | dGTP + Uridine ⇌ H+ + UMP + dGDP | cytosol_0 | 2.7.1.48 | Photobacterium_phosphoreum_A12_bc58__testmultiplegenomes.RAST.CDS.2900 | -
rxn00119_c0: ATP UMP phosphotransferase | ATP + H+ + UMP ⇌ ADP + UDP | cytosol_0 | 2.7.4.14, 2.7.4.22, 2.7.4.4 | Photobacterium_phosphoreum_A12_bc58__testmultiplegenomes.RAST.CDS.3365 | -
rxn01679_c0: dUTP:uridine 5'-phosphotransferase | Uridine + dUTP ⇌ H+ + UMP + dUDP | cytosol_0 | 2.7.1.48 | Photobacterium_phosphoreum_A12_bc58__testmultiplegenomes.RAST.CDS.2900 | -
rxn00715_c0: ITP:uridine 5'-phosphotransferase | ITP + Uridine ⇌ H+ + IDP + UMP | cytosol_0 | 2.7.1.48 | Photobacterium_phosphoreum_A12_bc58__testmultiplegenomes.RAST.CDS.2900 | -
rxn00707_c0: ITP:cytidine 5'-phosphotransferase | ITP + Cytidine ⇌ CMP + H+ + IDP | cytosol_0 | 2.7.1.48 | Photobacterium_phosphoreum_A12_bc58__testmultiplegenomes.RAST.CDS.2900 | -
rxn01706_c0: dUTP:cytidine 5'-phosphotransferase | dUTP + Cytidine ⇌ CMP + H+ + dUDP | cytosol_0 | 2.7.1.48 | Photobacterium_phosphoreum_A12_bc58__testmultiplegenomes.RAST.CDS.2900 | -
rxn01678_c0: ATP dUDP phosphotransferase | ATP + dUDP ⇌ ADP + dUTP | cytosol_0 | 2.7.4.6 | Photobacterium_phosphoreum_A12_bc58__testmultiplegenomes.RAST.CDS.1331 | -
rxn01519_c0: dUTP nucleotidohydrolase | H2O + dUTP → PPi + 2 H+ + dUMP | cytosol_0 | 3.6.1.19, 3.6.1.23 | Photobacterium_phosphoreum_A12_bc58__testmultiplegenomes.RAST.CDS.455 | -
rxn01517_c0: ATP dUMP phosphotransferase | ATP + H+ + dUMP ⇌ ADP + dUDP | cytosol_0 | 2.7.4.4, 2.7.4.9 | Photobacterium_phosphoreum_A12_bc58__testmultiplegenomes.RAST.CDS.2876 | -
rxn01521_c0: 2 Deoxyuridine 5 monophosphate phosphohydrolase | H2O + dUMP → Phosphate + Deoxyuridine | cytosol_0 | 3.1.3.5 | Photobacterium_phosphoreum_A12_bc58__testmultiplegenomes.RAST.CDS.48 or Photobacterium_phosphoreum_A12_bc58__testmultiplegenomes.RAST.CDS.48 or (Photobacterium_phosphoreum_A12_bc58__testmultiplegenomes.RAST.CDS.3811 or Photobacterium_phosphoreum_A12_bc58__testmultiplegenomes.RAST.CDS.4836 or Photobacterium_phosphoreum_A12_bc58__testmultiplegenomes.RAST.CDS.3255 or Photobacterium_phosphoreum_A12_bc58__testmultiplegenomes.RAST.CDS.2920 or Photobacterium_phosphoreum_A12_bc58__testmultiplegenomes.RAST.CDS.3810 or Photobacterium_phosphoreum_A12_bc58__testmultiplegenomes.RAST.CDS.2919 or Photobacterium_phosphoreum_A12_bc58__testmultiplegenomes.RAST.CDS.3254) or (Photobacterium_phosphoreum_A12_bc58__testmultiplegenomes.RAST.CDS.1295 or Photobacterium_phosphoreum_A12_bc58__testmultiplegenomes.RAST.CDS.48 or Photobacterium_phosphoreum_A12_bc58__testmultiplegenomes.RAST.CDS.561) | -
rxn01518_c0: ATP:deoxyuridine 5'-phosphotransferase | ATP + Deoxyuridine → ADP + H+ + dUMP | cytosol_0 | 2.7.1.21 | Photobacterium_phosphoreum_A12_bc58__testmultiplegenomes.RAST.CDS.1704 | -
rxn01520_c0: 5,10-Methylenetetrahydrofolate:dUMP C-methyltransferase | 5-10-Methylenetetrahydrofolate + dUMP → dTMP + Dihydrofolate | cytosol_0 | 2.1.1.45 | Photobacterium_phosphoreum_A12_bc58__testmultiplegenomes.RAST.CDS.1157 | -
rxn01145_c0: Thymidylate 5'-phosphohydrolase | H2O + dTMP → Phosphate + Thymidine | cytosol_0 | 3.1.3.35, 3.1.3.5 | (Photobacterium_phosphoreum_A12_bc58__testmultiplegenomes.RAST.CDS.561 or Photobacterium_phosphoreum_A12_bc58__testmultiplegenomes.RAST.CDS.1295 or Photobacterium_phosphoreum_A12_bc58__testmultiplegenomes.RAST.CDS.48) or (Photobacterium_phosphoreum_A12_bc58__testmultiplegenomes.RAST.CDS.3811 or Photobacterium_phosphoreum_A12_bc58__testmultiplegenomes.RAST.CDS.4836 or Photobacterium_phosphoreum_A12_bc58__testmultiplegenomes.RAST.CDS.2920 or Photobacterium_phosphoreum_A12_bc58__testmultiplegenomes.RAST.CDS.3255 or Photobacterium_phosphoreum_A12_bc58__testmultiplegenomes.RAST.CDS.2919 or Photobacterium_phosphoreum_A12_bc58__testmultiplegenomes.RAST.CDS.3810 or Photobacterium_phosphoreum_A12_bc58__testmultiplegenomes.RAST.CDS.3254) or Photobacterium_phosphoreum_A12_bc58__testmultiplegenomes.RAST.CDS.48 | -
rxn01146_c0: thymidine phosphate deoxy alpha D ribosyltransferase | Phosphate + Thymidine ⇌ Thymine + deoxyribose-1-phosphate | cytosol_0 | 2.4.2.2, 2.4.2.4 | Photobacterium_phosphoreum_A12_bc58__testmultiplegenomes.RAST.CDS.1217 | -
rxn01799_c0: deoxyuridine:orthophosphate 2-deoxy-D-ribosyltransferase | Phosphate + Deoxyuridine ⇌ Uracil + deoxyribose-1-phosphate | cytosol_0 | 2.4.2.1, 2.4.2.23, 2.4.2.3 | Photobacterium_phosphoreum_A12_bc58__testmultiplegenomes.RAST.CDS.1219 or Photobacterium_phosphoreum_A12_bc58__testmultiplegenomes.RAST.CDS.3110 or Photobacterium_phosphoreum_A12_bc58__testmultiplegenomes.RAST.CDS.3371 or Photobacterium_phosphoreum_A12_bc58__testmultiplegenomes.RAST.CDS.3871 | -
rxn00711_c0: UMP diphosphate phospho alpha D ribosyltransferase | Uracil + PRPP → PPi + H+ + UMP | cytosol_0 | 2.4.2.9 | Photobacterium_phosphoreum_A12_bc58__testmultiplegenomes.RAST.CDS.3313 | -
rxn01366_c0: Uridine phosphate alpha D ribosyltransferase | Phosphate + Uridine ⇌ Uracil + Ribose 1-phosphate | cytosol_0 | 2.4.2.2, 2.4.2.3 | Photobacterium_phosphoreum_A12_bc58__testmultiplegenomes.RAST.CDS.2844 | -
rxn01143_c0: ATP:thymidine 5'-phosphotransferase | ATP + Thymidine → ADP + H+ + dTMP | cytosol_0 | 2.7.1.21 | Photobacterium_phosphoreum_A12_bc58__testmultiplegenomes.RAST.CDS.1704 | -
rxn01513_c0: ATP:dTMP phosphotransferase | ATP + H+ + dTMP ⇌ ADP + dTDP | cytosol_0 | 2.7.4.12, 2.7.4.13, 2.7.4.9 | Photobacterium_phosphoreum_A12_bc58__testmultiplegenomes.RAST.CDS.2876 | -
rxn01512_c0: ATP dTDP phosphotransferase | ATP + dTDP ⇌ ADP + TTP | cytosol_0 | 2.7.4.6 | Photobacterium_phosphoreum_A12_bc58__testmultiplegenomes.RAST.CDS.1331 | -
rxn01515_c0: dTTP:cytidine 5'-phosphotransferase | TTP + Cytidine → CMP + H+ + dTDP | cytosol_0 | 2.7.1.48 | Photobacterium_phosphoreum_A12_bc58__testmultiplegenomes.RAST.CDS.2900 | -
rxn01510_c0: dGTP:cytidine 5'-phosphotransferase | dGTP + Cytidine ⇌ CMP + H+ + dGDP | cytosol_0 | 2.7.1.48 | Photobacterium_phosphoreum_A12_bc58__testmultiplegenomes.RAST.CDS.2900 | -
rxn00712_c0: UTP:uridine 5'-phosphotransferase | UTP + Uridine → UDP + H+ + UMP | cytosol_0 | 2.7.1.48 | Photobacterium_phosphoreum_A12_bc58__testmultiplegenomes.RAST.CDS.2900 | -
rxn00713_c0: GTP:uridine 5'-phosphotransferase | GTP + Uridine → GDP + H+ + UMP | cytosol_0 | 2.7.1.48 | Photobacterium_phosphoreum_A12_bc58__testmultiplegenomes.RAST.CDS.2900 | -
rxn00709_c0: ATP:uridine 5'-phosphotransferase | ATP + Uridine → ADP + H+ + UMP | cytosol_0 | 2.7.1.48 | Photobacterium_phosphoreum_A12_bc58__testmultiplegenomes.RAST.CDS.2900 | -
rxn01128_c0: dATP:cytidine 5'-phosphotransferase | dATP + Cytidine ⇌ CMP + H+ + dADP | cytosol_0 | 2.7.1.48 | Photobacterium_phosphoreum_A12_bc58__testmultiplegenomes.RAST.CDS.2900 | -
rxn01672_c0: dCTP aminohydrolase | H2O + H+ + dCTP → NH3 + dUTP | cytosol_0 | 3.5.4.13 | Photobacterium_phosphoreum_A12_bc58__testmultiplegenomes.RAST.CDS.2899 | -
rxn00409_c0: ATP CDP phosphotransferase | ATP + CDP ⇌ ADP + CTP | cytosol_0 | 2.7.4.6 | Photobacterium_phosphoreum_A12_bc58__testmultiplegenomes.RAST.CDS.1331 | -
rxn05235_c0: 2 Deoxyuridine 5 triphosphate oxydized thioredoxin 2 oxidoreductase | CTP + trdrd → H2O + dCTP + trdox | cytosol_0 | 1.17.4.2 | Photobacterium_phosphoreum_A12_bc58__testmultiplegenomes.RAST.CDS.4405 | -
rxn00407_c0: CTP aminohydrolase | H2O + CTP + H+ → NH3 + UTP | cytosol_0 | 3.5.4.13 | Photobacterium_phosphoreum_A12_bc58__testmultiplegenomes.RAST.CDS.2899 | -
rxn00463_c0: Uridine triphosphate pyrophosphohydrolase | H2O + UTP → PPi + 2 H+ + UMP | cytosol_0 | 3.6.1.19, 3.6.1.8 | Photobacterium_phosphoreum_A12_bc58__testmultiplegenomes.RAST.CDS.56 | -
rxn00412_c0: UTP L glutamine amido ligase ADP forming | H2O + ATP + L-Glutamine + UTP → ADP + Phosphate + L-Glutamate + CTP + 2 H+ | cytosol_0 | 6.3.4.2 | Photobacterium_phosphoreum_A12_bc58__testmultiplegenomes.RAST.CDS.55 | -
rxn00367_c0: CTP diphosphohydrolase diphosphate forming | H2O + CTP → PPi + CMP + 2 H+ | cytosol_0 | 3.6.1.-, 3.6.1.65, 3.6.1.8 | Photobacterium_phosphoreum_A12_bc58__testmultiplegenomes.RAST.CDS.56 | -
rxn05236_c0: 2 Deoxyuridine 5 triphosphate oxydized thioredoxin 2 oxidoreductase | UTP + trdrd → H2O + dUTP + trdox | cytosol_0 | 1.17.4.2 | Photobacterium_phosphoreum_A12_bc58__testmultiplegenomes.RAST.CDS.4405 | -
rxn00410_c0: UTP:ammonia ligase(ADP-forming) | ATP + NH3 + UTP → ADP + Phosphate + CTP + 2 H+ | cytosol_0 | 6.3.4.2 | Photobacterium_phosphoreum_A12_bc58__testmultiplegenomes.RAST.CDS.55 | -
rxn00368_c0: UTP:cytidine 5'-phosphotransferase | UTP + Cytidine → UDP + CMP + H+ | cytosol_0 | 2.7.1.48 | Photobacterium_phosphoreum_A12_bc58__testmultiplegenomes.RAST.CDS.2900 | -
rxn00117_c0: ATP UDP phosphotransferase | ATP + UDP ⇌ ADP + UTP | cytosol_0 | 2.7.4.6 | Photobacterium_phosphoreum_A12_bc58__testmultiplegenomes.RAST.CDS.1331 | -
rxn00107_c0: ATP 2 deoxy 5 hydroxymethylcytidine 5 diphosphate phosphotransferase | ATP + 2'-Deoxy-5-hydroxymethylcytidine-5'-diphosphate → ADP + 2'-Deoxy-5-hydroxymethylcytidine-5'-triphosphate | cytosol_0 | 2.7.4.6 | Photobacterium_phosphoreum_A12_bc58__testmultiplegenomes.RAST.CDS.1331 | -
rxn01218_c0: 2'-Deoxycytidine 5'-monophosphate phosphohydrolase | H2O + dCMP → Phosphate + Deoxycytidine | cytosol_0 | 3.1.3.-, 3.1.3.5 | Photobacterium_phosphoreum_A12_bc58__testmultiplegenomes.RAST.CDS.48 or (Photobacterium_phosphoreum_A12_bc58__testmultiplegenomes.RAST.CDS.3255 or Photobacterium_phosphoreum_A12_bc58__testmultiplegenomes.RAST.CDS.2920 or Photobacterium_phosphoreum_A12_bc58__testmultiplegenomes.RAST.CDS.3811 or Photobacterium_phosphoreum_A12_bc58__testmultiplegenomes.RAST.CDS.4836 or Photobacterium_phosphoreum_A12_bc58__testmultiplegenomes.RAST.CDS.3254 or Photobacterium_phosphoreum_A12_bc58__testmultiplegenomes.RAST.CDS.3810 or Photobacterium_phosphoreum_A12_bc58__testmultiplegenomes.RAST.CDS.2919) or (Photobacterium_phosphoreum_A12_bc58__testmultiplegenomes.RAST.CDS.561 or Photobacterium_phosphoreum_A12_bc58__testmultiplegenomes.RAST.CDS.1295 or Photobacterium_phosphoreum_A12_bc58__testmultiplegenomes.RAST.CDS.48) | -
rxn01800_c0: Deoxycytidine aminohydrolase | H2O + H+ + Deoxycytidine → NH3 + Deoxyuridine | cytosol_0 | 3.5.4.14, 3.5.4.5 | Photobacterium_phosphoreum_A12_bc58__testmultiplegenomes.RAST.CDS.2443 | -
rxn00212_c0: UDP glucose glucophosphohydrolase | H2O + UDP-glucose → 2 H+ + Glucose-1-phosphate + UMP | cytosol_0 | 3.6.1.45, 3.6.1.8, 3.6.1.9 | Photobacterium_phosphoreum_A12_bc58__testmultiplegenomes.RAST.CDS.3255 or Photobacterium_phosphoreum_A12_bc58__testmultiplegenomes.RAST.CDS.3254 | -
rxn01362_c0: Orotidine 5 phosphate diphosphate phospho alpha D ribosyl transferase | PRPP + Orotate → PPi + H+ + Orotidylic acid | cytosol_0 | 2.4.2.10 | Photobacterium_phosphoreum_A12_bc58__testmultiplegenomes.RAST.CDS.458 | -
rxn00710_c0: orotidine 5 phosphate carboxy lyase UMP forming | H+ + Orotidylic acid → CO2 + UMP | cytosol_0 | 4.1.1.23 | Photobacterium_phosphoreum_A12_bc58__testmultiplegenomes.RAST.CDS.1843 | -
rxn01465_c0: (S)-Dihydroorotate amidohydrolase | H2O + S-Dihydroorotate ⇌ H+ + N-Carbamoyl-L-aspartate | cytosol_0 | 3.5.2.3 | Photobacterium_phosphoreum_A12_bc58__testmultiplegenomes.RAST.CDS.1887 | -
rxn02762_c0: 2',3'-Cyclic CMP 3'-nucleotidohydrolase | H2O + 2',3'-Cyclic CMP → H+ + 3'-CMP | cytosol_0 | 3.1.4.16 | Photobacterium_phosphoreum_A12_bc58__testmultiplegenomes.RAST.CDS.2920 or Photobacterium_phosphoreum_A12_bc58__testmultiplegenomes.RAST.CDS.935 or Photobacterium_phosphoreum_A12_bc58__testmultiplegenomes.RAST.CDS.936 or Photobacterium_phosphoreum_A12_bc58__testmultiplegenomes.RAST.CDS.2919 | -
rxn00363_c0: Cytidine-5'-monophosphate phosphohydrolase | H2O + CMP → Phosphate + Cytidine | cytosol_0 | 3.1.3.5, 3.1.3.91 | (Photobacterium_phosphoreum_A12_bc58__testmultiplegenomes.RAST.CDS.48 or Photobacterium_phosphoreum_A12_bc58__testmultiplegenomes.RAST.CDS.1295 or Photobacterium_phosphoreum_A12_bc58__testmultiplegenomes.RAST.CDS.561) or (Photobacterium_phosphoreum_A12_bc58__testmultiplegenomes.RAST.CDS.3255 or Photobacterium_phosphoreum_A12_bc58__testmultiplegenomes.RAST.CDS.2920 or Photobacterium_phosphoreum_A12_bc58__testmultiplegenomes.RAST.CDS.4836 or Photobacterium_phosphoreum_A12_bc58__testmultiplegenomes.RAST.CDS.3811 or Photobacterium_phosphoreum_A12_bc58__testmultiplegenomes.RAST.CDS.3254 or Photobacterium_phosphoreum_A12_bc58__testmultiplegenomes.RAST.CDS.2919 or Photobacterium_phosphoreum_A12_bc58__testmultiplegenomes.RAST.CDS.3810) or Photobacterium_phosphoreum_A12_bc58__testmultiplegenomes.RAST.CDS.48 | -
rxn00369_c0: GTP:cytidine 5'-phosphotransferase | GTP + Cytidine → GDP + CMP + H+ | cytosol_0 | 2.7.1.-, 2.7.1.48 | Photobacterium_phosphoreum_A12_bc58__testmultiplegenomes.RAST.CDS.2900 | -
rxn00365_c0: ATP:cytidine 5'-phosphotransferase | ATP + Cytidine → ADP + CMP + H+ | cytosol_0 | 2.7.1.-, 2.7.1.213, 2.7.1.48 | Photobacterium_phosphoreum_A12_bc58__testmultiplegenomes.RAST.CDS.2900 | -
rxn01368_c0: Cytidine aminohydrolase | H2O + H+ + Cytidine → NH3 + Uridine | cytosol_0 | 3.5.4.5 | Photobacterium_phosphoreum_A12_bc58__testmultiplegenomes.RAST.CDS.2443 | -
rxn02522_c0: 2',3'-Cyclic UMP 3'-nucleotidohydrolase | H2O + 2',3'-Cyclic UMP → H+ + 3'-UMP | cytosol_0 | 3.1.4.16 | Photobacterium_phosphoreum_A12_bc58__testmultiplegenomes.RAST.CDS.935 or Photobacterium_phosphoreum_A12_bc58__testmultiplegenomes.RAST.CDS.2919 or Photobacterium_phosphoreum_A12_bc58__testmultiplegenomes.RAST.CDS.936 or Photobacterium_phosphoreum_A12_bc58__testmultiplegenomes.RAST.CDS.2920 | -
rxn00414_c0: hydrogen carbonate L glutamine amido ligase ADP forming carbamate phosphorylating | H2O + 2 ATP + L-Glutamine + H2CO3 → 2 ADP + Phosphate + L-Glutamate + 2 H+ + Carbamoylphosphate | cytosol_0 | 6.3.5.5 | Photobacterium_phosphoreum_A12_bc58__testmultiplegenomes.RAST.CDS.1180 and (Photobacterium_phosphoreum_A12_bc58__testmultiplegenomes.RAST.CDS.1182 or Photobacterium_phosphoreum_A12_bc58__testmultiplegenomes.RAST.CDS.1181) | -
rxn01018_c0: Carbamoyl-phosphate:L-aspartate carbamoyltransferase | L-Aspartate + Carbamoylphosphate → Phosphate + H+ + N-Carbamoyl-L-aspartate | cytosol_0 | 2.1.3.2 | Photobacterium_phosphoreum_A12_bc58__testmultiplegenomes.RAST.CDS.1041 or Photobacterium_phosphoreum_A12_bc58__testmultiplegenomes.RAST.CDS.1040 | -
rxn00362_c0: Cytidine 5 monophosphate phosphoribohydrolase | H2O + CMP ⇌ ribose-5-phosphate + Cytosine | cytosol_0 | 3.2.2.10 | Photobacterium_phosphoreum_A12_bc58__testmultiplegenomes.RAST.CDS.3391 | -
rxn06075_c0: 2 Deoxyuridine 5 diphosphate oxidized thioredoxin 2 oxidoreductase | UDP + trdrd → H2O + dUDP + trdox | cytosol_0 | 1.17.4.1 | (Photobacterium_phosphoreum_A12_bc58__testmultiplegenomes.RAST.CDS.2394 and Photobacterium_phosphoreum_A12_bc58__testmultiplegenomes.RAST.CDS.2393 and Photobacterium_phosphoreum_A12_bc58__testmultiplegenomes.RAST.CDS.2392) or Photobacterium_phosphoreum_A12_bc58__testmultiplegenomes.RAST.CDS.1817 or Photobacterium_phosphoreum_A12_bc58__testmultiplegenomes.RAST.CDS.1818 | -
rxn05289_c0: NADPH oxidized thioredoxin oxidoreductase | NADP + trdrd → NADPH + H+ + trdox | cytosol_0 | 1.6.4.5, 1.8.1.9 | Photobacterium_phosphoreum_A12_bc58__testmultiplegenomes.RAST.CDS.2930 or Photobacterium_phosphoreum_A12_bc58__testmultiplegenomes.RAST.CDS.2931 | -

Genes: Photobacterium_phosphoreum_A12_bc58__testmultiplegenomes.RAST.CDS.1837, Photobacterium_phosphoreum_A12_bc58__testmultiplegenomes.RAST.CDS.1331, Photobacterium_phosphoreum_A12_bc58__testmultiplegenomes.RAST.CDS.2900, Photobacterium_phosphoreum_A12_bc58__testmultiplegenomes.RAST.CDS.48, Photobacterium_phosphoreum_A12_bc58__testmultiplegenomes.RAST.CDS.3255, Photobacterium_phosphoreum_A12_bc58__testmultiplegenomes.RAST.CDS.2920, Photobacterium_phosphoreum_A12_bc58__testmultiplegenomes.RAST.CDS.3811, Photobacterium_phosphoreum_A12_bc58__testmultiplegenomes.RAST.CDS.4836, Photobacterium_phosphoreum_A12_bc58__testmultiplegenomes.RAST.CDS.3254, Photobacterium_phosphoreum_A12_bc58__testmultiplegenomes.RAST.CDS.3810, Photobacterium_phosphoreum_A12_bc58__testmultiplegenomes.RAST.CDS.2919, Photobacterium_phosphoreum_A12_bc58__testmultiplegenomes.RAST.CDS.561, Photobacterium_phosphoreum_A12_bc58__testmultiplegenomes.RAST.CDS.1295, Photobacterium_phosphoreum_A12_bc58__testmultiplegenomes.RAST.CDS.4405, Photobacterium_phosphoreum_A12_bc58__testmultiplegenomes.RAST.CDS.1843, Photobacterium_phosphoreum_A12_bc58__testmultiplegenomes.RAST.CDS.458, Photobacterium_phosphoreum_A12_bc58__testmultiplegenomes.RAST.CDS.1887, Photobacterium_phosphoreum_A12_bc58__testmultiplegenomes.RAST.CDS.935, Photobacterium_phosphoreum_A12_bc58__testmultiplegenomes.RAST.CDS.936, Photobacterium_phosphoreum_A12_bc58__testmultiplegenomes.RAST.CDS.56, Photobacterium_phosphoreum_A12_bc58__testmultiplegenomes.RAST.CDS.1217, Photobacterium_phosphoreum_A12_bc58__testmultiplegenomes.RAST.CDS.1704, Photobacterium_phosphoreum_A12_bc58__testmultiplegenomes.RAST.CDS.3313, Photobacterium_phosphoreum_A12_bc58__testmultiplegenomes.RAST.CDS.55, Photobacterium_phosphoreum_A12_bc58__testmultiplegenomes.RAST.CDS.1041, Photobacterium_phosphoreum_A12_bc58__testmultiplegenomes.RAST.CDS.1040, Photobacterium_phosphoreum_A12_bc58__testmultiplegenomes.RAST.CDS.2899, Photobacterium_phosphoreum_A12_bc58__testmultiplegenomes.RAST.CDS.1180, Photobacterium_phosphoreum_A12_bc58__testmultiplegenomes.RAST.CDS.1182, Photobacterium_phosphoreum_A12_bc58__testmultiplegenomes.RAST.CDS.1181, Photobacterium_phosphoreum_A12_bc58__testmultiplegenomes.RAST.CDS.2844, Photobacterium_phosphoreum_A12_bc58__testmultiplegenomes.RAST.CDS.2876, Photobacterium_phosphoreum_A12_bc58__testmultiplegenomes.RAST.CDS.2443, Photobacterium_phosphoreum_A12_bc58__testmultiplegenomes.RAST.CDS.3391, Photobacterium_phosphoreum_A12_bc58__testmultiplegenomes.RAST.CDS.2392, Photobacterium_phosphoreum_A12_bc58__testmultiplegenomes.RAST.CDS.2393, Photobacterium_phosphoreum_A12_bc58__testmultiplegenomes.RAST.CDS.2394, Photobacterium_phosphoreum_A12_bc58__testmultiplegenomes.RAST.CDS.1817, Photobacterium_phosphoreum_A12_bc58__testmultiplegenomes.RAST.CDS.1818, Photobacterium_phosphoreum_A12_bc58__testmultiplegenomes.RAST.CDS.3365, Photobacterium_phosphoreum_A12_bc58__testmultiplegenomes.RAST.CDS.1219, Photobacterium_phosphoreum_A12_bc58__testmultiplegenomes.RAST.CDS.3110, Photobacterium_phosphoreum_A12_bc58__testmultiplegenomes.RAST.CDS.3371, Photobacterium_phosphoreum_A12_bc58__testmultiplegenomes.RAST.CDS.3871, Photobacterium_phosphoreum_A12_bc58__testmultiplegenomes.RAST.CDS.455, Photobacterium_phosphoreum_A12_bc58__testmultiplegenomes.RAST.CDS.2930, Photobacterium_phosphoreum_A12_bc58__testmultiplegenomes.RAST.CDS.2931, Photobacterium_phosphoreum_A12_bc58__testmultiplegenomes.RAST.CDS.1157